Regulation of TP53 Activity

Organism: Caenorhabditis elegans
Source: Reactome R-CEL-5633007; GO: regulation of signal transduction by p53 class mediator (GO:1901796)

Inferred computationally, by protein orthology, from the curated human pathway; names of forms and residue numbers follow that pathway's proteins.

Parent pathway: Transcriptional Regulation by TP53
Sub-pathways:
- Regulation of TP53 Expression and Degradation
- Regulation of TP53 Activity through Acetylation
- Regulation of TP53 Activity through Methylation
- Regulation of TP53 Activity through Phosphorylation

References, PMID: 20457558, 23825024, 25641576, 19450511

Participating genes (sub-pathways included) (25): B0025.4, W04B5.5, akt-1, akt-2, chk-2, chkr-2, hmg-4, kin-10, kin-3, let-363, lin-49, lsy-12, mek-1, mlst-8, phf-14, phf-15, pinn-1, pipp-4P, ppk-2, rict-1, sgk-1, sinh-1, spt-16, ttc-5, zfp-1